Styrene degradation - Staphylococcus saprophyticus
KEGG pathway ssp00643
Organism: Staphylococcus saprophyticus (Prokaryotes > Bacteria > Bacilli > Staphylococcus)
Derived from the reference map by orthology, which does not show that the pathway is active here.
Class: Metabolism > Xenobiotics biodegradation and metabolism

## Reactions
- Lactoyl-CoA => (S)-Lactate. Lactoyl-CoA + Acetate <=> (S)-Lactate + Acetyl-CoA (R05508, EC 2.8.3.1). Catalysed by propionate CoA-transferase: SSP2427.
- 3-Vinylcatechol => 2-Hydroxy-6-oxoocta-2,4,7-trienoate. 3-Vinylcatechol + Oxygen <=> 2-Hydroxy-6-oxoocta-2,4,7-trienoate (R05404, EC 1.13.11.2). Catalysed by catechol 2,3-dioxygenase: SSP0383, SSP1577.
